L-methionine biosynthesis via de novo pathway in Prevotella multiformis DSM 16608

Class: Amino-acid biosynthesis. Proteins placed by automatic annotation (unreviewed entries).

Sub-pathway: L-homoserine from L-aspartate
Step 1 of 3: aspartate kinase (EC 2.7.2.4). Genes: lysC (HMPREF9141_1246, F0F6M4)
  L-aspartate + ATP = 4-phospho-L-aspartate + ADP [RHEA:23776]
Step 1 of 3: aspartate kinase (EC 2.7.2.4); homoserine dehydrogenase (EC 1.1.1.3). Genes: thrA (HMPREF9141_2755, F0FAY8)
  L-aspartate + ATP = 4-phospho-L-aspartate + ADP [RHEA:23776]
  L-homoserine + NAD(+) = L-aspartate 4-semialdehyde + NADH + H(+) [RHEA:15757]
  L-homoserine + NADP(+) = L-aspartate 4-semialdehyde + NADPH + H(+) [RHEA:15761]
Step 2 of 3: aspartate-semialdehyde dehydrogenase (EC 1.2.1.11). Genes: asd (HMPREF9141_0568, F0F4Q2)
  L-aspartate 4-semialdehyde + phosphate + NADP(+) = 4-phospho-L-aspartate + NADPH + H(+) [RHEA:24284]

Sub-pathway: O-acetyl-L-homoserine from L-homoserine
Step 1 of 1: homoserine O-acetyltransferase (EC 2.3.1.31). Genes: metA (HMPREF9141_0825, F0F5F9)
  L-homoserine + acetyl-CoA = O-acetyl-L-homoserine + CoA [RHEA:13701]
